Organism: Cereibacter ovatus. Proteins placed by automatic annotation (unreviewed entries).

Sub-pathway: (S)-tetrahydrodipicolinate from L-aspartate
Step 1 of 4: aspartate kinase (EC 2.7.2.4). Genes: SAMN05878503_10393 (A0A285CPW8)
  L-aspartate + ATP = 4-phospho-L-aspartate + ADP [RHEA:23776]
Step 2 of 4: aspartate-semialdehyde dehydrogenase (EC 1.2.1.11). Genes: asd (SAMN05878503_104140, A0A285CRE9)
  L-aspartate 4-semialdehyde + phosphate + NADP(+) = 4-phospho-L-aspartate + NADPH + H(+) [RHEA:24284]
Step 3 of 4: 4-hydroxy-tetrahydrodipicolinate synthase (EC 4.3.3.7). Genes: dapA (SAMN05878503_11366, A0A285D0L2)
  L-aspartate 4-semialdehyde + pyruvate = (2S,4S)-4-hydroxy-2,3,4,5-tetrahydrodipicolinate + H2O + H(+) [RHEA:34171]
Step 4 of 4: 4-hydroxy-tetrahydrodipicolinate reductase (EC 1.17.1.8). Genes: dapB (SAMN05878503_10222, A0A285CL07)
  (S)-2,3,4,5-tetrahydrodipicolinate + NADP(+) + H2O = (2S,4S)-4-hydroxy-2,3,4,5-tetrahydrodipicolinate + NADPH + H(+) [RHEA:35331]
  (S)-2,3,4,5-tetrahydrodipicolinate + NAD(+) + H2O = (2S,4S)-4-hydroxy-2,3,4,5-tetrahydrodipicolinate + NADH + H(+) [RHEA:35323]

Sub-pathway: LL-2,6-diaminopimelate from (S)-tetrahydrodipicolinate (succinylase route)
Step 1 of 3: 2,3,4,5-tetrahydropyridine-2,6-dicarboxylate N-succinyltransferase (EC 2.3.1.117). Genes: dapD (SAMN05878503_104130, A0A285CRC9)
  (S)-2,3,4,5-tetrahydrodipicolinate + succinyl-CoA + H2O = (S)-2-succinylamino-6-oxoheptanedioate + CoA [RHEA:17325]
Step 3 of 3: succinyl-diaminopimelate desuccinylase (EC 3.5.1.18). Genes: dapE (SAMN05878503_104128, A0A285CQ26)
  N-succinyl-(2S,6S)-2,6-diaminopimelate + H2O = (2S,6S)-2,6-diaminopimelate + succinate [RHEA:22608]

Sub-pathway: DL-2,6-diaminopimelate from LL-2,6-diaminopimelate
Step 1 of 1: diaminopimelate epimerase (EC 5.1.1.7). Genes: dapF (SAMN05878503_102348, A0A285CPD1)
  (2S,6S)-2,6-diaminopimelate = meso-2,6-diaminopimelate [RHEA:15393]

Sub-pathway: L-lysine from DL-2,6-diaminopimelate
Step 1 of 1: diaminopimelate decarboxylase (EC 4.1.1.20). Genes: lysA (SAMN05878503_102217, A0A285CM54)
  meso-2,6-diaminopimelate + H(+) = L-lysine + CO2 [RHEA:15101]

Pathway: L-lysine biosynthesis via DAP pathway (amino-acid biosynthesis) in Cereibacter ovatus.
